# Cell cycle organisation > mitosis and meiosis > chromosome segregation > centromere assembly and maintenance > histone H3 variant (CENH3)

Organism: Brassica napus
Source: MapMan bin assignment (PLAZA 5.0)

Genes assigned to this bin (2):
- A09p69080
- C08p53650

Identifier: 13.3.2.2.3
Parent bin: Cell cycle organisation > mitosis and meiosis > chromosome segregation > centromere assembly and maintenance
